Citric acid cycle in Bifidobacterium pullorum LMG 21816
Subsystem of AGORA2 Bifidobacterium pullorum LMG 21816, a genome-scale metabolic model of Bifidobacterium pullorum LMG 21816, version 2.01. It holds 13 reactions and 5 genes.

1. aconitase (half-reaction A, Citrate hydro-lyase) (ACONTa), EC 4.2.1.3
   Citrate <=> cis-Aconitate + Water  (cytosol)
   Genes: BPULL_RS00595 and unknown gene

2. aconitase (half-reaction B, Isocitrate hydro-lyase) (ACONTb), EC 4.2.1.3
   cis-Aconitate + Water <=> Isocitrate  (cytosol)
   Genes: BPULL_RS00595 and unknown gene

3. Oxaloacetate synthase, reversible (OAASr), EC 2.3.3.1, 2.3.3.3, 4.1.3.7
   Citrate + Coenzyme A + proton <=> Acetyl-CoA + Water + Oxaloacetate  (cytosol)
   Genes: BPULL_RS08795

4. Malate Dehydrogenase (MDH), EC 1.1.1.299, 1.1.1.37
   L-malate + Nicotinamide adenine dinucleotide <=> proton + Nicotinamide adenine dinucleotide - reduced + Oxaloacetate  (cytosol)

5. phosphoenolpyruvate carboxykinase (PPCK), EC 4.1.1.49
   ATP + Oxaloacetate => ADP + Carbon dioxide + Phosphoenolpyruvate  (cytosol)

6. succinate dehyrdogenase (SUCD4), EC 1.3.99.1
   Flavin adenine dinucleotide reduced + Ubiquinone-8 <=> Flavin adenine dinucleotide oxidized + Ubiquinol-8  (cytosol)
   Genes: unknown gene and BPULL_RS00930

7. fumarate reductase (FRD2), EC 1.3.99.1
   Fumarate + Menaquinol 8 => Menaquinone 8 + Succinate  (cytosol)
   Genes: BPULL_RS00930 or (unknown gene and BPULL_RS00930)

8. succinate dehydrogenase (SUCD1), EC 1.3.5.2
   Flavin adenine dinucleotide oxidized + Succinate <=> Flavin adenine dinucleotide reduced + Fumarate  (cytosol)
   Genes: unknown gene and BPULL_RS00930 and unknown gene

9. fumarate reductase (FRD3), EC 1.3.99.1
   2-Demethylmenaquinol 8 + Fumarate => 2-Demethylmenaquinone 8 + Succinate  (cytosol)
   Genes: BPULL_RS00930 or (unknown gene and BPULL_RS00930)

10. succinate dehydrogenase (irreversible) (SUCDi), EC 1.3.5.2
   Ubiquinone-8 + Succinate => Fumarate + Ubiquinol-8  (cytosol)
   Genes: BPULL_RS00930 or (BPULL_RS00930 and unknown gene)

11. fumarate reductase (FRD7), EC 1.3.99.1
   Fumarate + Ubiquinol-8 => Ubiquinone-8 + Succinate  (cytosol)

12. succinyl-CoA synthetase (ADP-forming) (SUCOAS), EC 6.2.1.5
   ATP + Coenzyme A + Succinate <=> ADP + hydrogenphosphate + Succinyl-CoA  (cytosol)
   Genes: BPULL_RS02180 and BPULL_RS02185

13. Fumarase (FUM), EC 4.2.1.2
   Fumarate + Water <=> L-malate  (cytosol)

Genes: BPULL_RS00595, BPULL_RS00930, BPULL_RS08795, BPULL_RS02180, BPULL_RS02185